DUMP biosynthesis in Kwoniella mangroviensis CBS 10435

Class: Pyrimidine metabolism. Proteins placed by automatic annotation (unreviewed entries).

Sub-pathway: dUMP from dCTP (dUTP route)
Step 2 of 2: dUTP diphosphatase (EC 3.6.1.23). Genes: L486_06817 (A0A1B9IIN9), L486_02673 (A0A1B9IWT9)
  dUTP + H2O = dUMP + diphosphate + H(+) [RHEA:10248]
